Blood group systems biosynthesis

Organism: Sus scrofa
Source: Reactome R-SSC-9033658; GO: oligosaccharide biosynthetic process (GO:0009312)

Inferred computationally, by protein orthology, from the curated human pathway; names of forms and residue numbers follow that pathway's proteins.

Evidence (PubMed): 17755773, 10880463, 25696886, 24120598, 20308598, 26875891, 28031957, 29093749, 27599872, 10791886, 23716146

Parent pathway: Carbohydrate metabolism
Child pathways:
- Lewis blood group biosynthesis
- ABO blood group biosynthesis

Genes (sub-pathways included) (14): B3GALT1, B3GALT2, B3GALT4, FUT1, FUT2, FUT4, FUT7, FUT9, LOC100513844, LOC110255214, ST3GAL3, ST3GAL4, ST3GAL6, ST6GALNAC6